Citric Acid Cycle in Ilumatobacter coccineus YM16 304
Subsystem of EMBL GEMs Ilumatobacter coccineus YM16 304, a genome-scale metabolic model of Ilumatobacter coccineus YM16 304. It holds 8 reactions and 14 genes.
The model file names no subsystems; reactions are grouped by the subsystem or pathway that their identifiers have in BiGG, VMH, KEGG or MetaCyc, so a group may be only a fragment of its pathway.

1. Oxoglutarate dehydrogenase (dihydrolipoamide S-succinyltransferase), EC 2.3.1.61
   Coenzyme A + S Succinyldihydrolipoamide → Succinyl-CoA + Dihydrolipoamide  (cytosol)
   Genes: WP_015440410.1 or WP_015442526.1

2. Succinyl-CoA synthetase (ADP-forming), EC 6.2.1.5
   ATP + Coenzyme A + Succinate ⇌ ADP + Phosphate + Succinyl-CoA  (cytosol)
   Genes: (WP_015443170.1 and WP_015443171.1) or (WP_015443170.1 and WP_083908363.1)

3. Fumarase, EC 4.2.1.2
   Fumarate + H2O ⇌ L-Malate  (cytosol)
   Genes: WP_015440167.1 or WP_015440954.1

4. Malate dehydrogenase, EC 1.1.1.37
   L-Malate + Nicotinamide adenine dinucleotide ⇌ H+ + Nicotinamide adenine dinucleotide - reduced + Oxaloacetate  (cytosol)
   Genes: WP_015440290.1

5. Citrate synthase, EC 2.3.3.3
   Acetyl-CoA + H2O + Oxaloacetate → Citrate + Coenzyme A + H+  (cytosol)
   Genes: WP_015441684.1 or WP_083908434.1

6. Aconitase, EC 4.2.1.3
   Citrate ⇌ Isocitrate  (cytosol)
   Genes: WP_015442000.1

7. Isocitrate dehydrogenase (NADP), EC 1.1.1.42
   Isocitrate + Nicotinamide adenine dinucleotide phosphate ⇌ 2-Oxoglutarate + CO2 + Nicotinamide adenine dinucleotide phosphate - reduced  (cytosol)
   Genes: WP_015441682.1

8. 2 oxoglutarate decarboxylase, EC 4.1.1.71
   2-Oxoglutarate + H+ → CO2 + Succinic semialdehyde  (cytosol)
   Genes: WP_015441890.1 or WP_015441962.1

Genes: WP_015442000.1, WP_015440410.1, WP_015442526.1, WP_015441684.1, WP_083908434.1, WP_015440167.1, WP_015440954.1, WP_015441682.1, WP_015440290.1, WP_015441890.1, WP_015441962.1, WP_015443170.1, WP_015443171.1, WP_083908363.1